A KEGG organism pathway
Organism: Natrinema sp. J7-2 (Prokaryotes > Archaea > Methanobacteriota > Natrinema)
Derived from the reference map by orthology, which does not show that the pathway is active here.
Only part of this genome's gene assignments is listed here.

[Reactions]
* Benzoyl phosphate => Benzoate. Benzoyl phosphate + H2O <=> Benzoate + Orthophosphate (R01421, EC 3.6.1.7). Catalysed by acylphosphatase: NJ7G_1510.
* 4-Hydroxyphenylglyoxylate => 4-Hydroxybenzaldehyde. 4-Hydroxyphenylglyoxylate <=> 4-Hydroxybenzaldehyde + CO2 (R02672, EC 4.1.1.7). Catalysed by benzoylformate decarboxylase: NJ7G_1218.
* alpha-Oxo-benzeneacetic acid => Benzaldehyde. alpha-Oxo-benzeneacetic acid <=> Benzaldehyde + CO2 (R01764, EC 4.1.1.7). Catalysed by benzoylformate decarboxylase: NJ7G_1218.

The pathway described above: Aminobenzoate degradation - Natrinema sp. J7-2
KEGG pathway nat00627
Class: Metabolism > Xenobiotics biodegradation and metabolism
